One subsystem of AGORA2 Enterococcus gallinarum ERR2221347, a genome-scale metabolic model of Enterococcus gallinarum ERR2221347, version 2.01: 4 reactions and 4 genes.

1. N-acetylglutamate synthase, EC 2.3.1.1
   Acetyl-CoA + L-glutamate → N-acetyl-L-glutamate(2-) + Coenzyme A + proton  (cytosol)
   Genes: ERR2221347.contigs.RAST.CDS.2083
   MetaNetX MNXR30582

2. N-acetyl-g-glutamyl-phosphate reductase, EC 1.2.1.38
   2-acetamido-5-oxopentanoate + Nicotinamide adenine dinucleotide phosphate + hydrogenphosphate ⇌ N-acetyl-L-gamma-glutamyl phosphate(3-) + proton + Nicotinamide adenine dinucleotide phosphate - reduced  (cytosol)
   Genes: ERR2221347.contigs.RAST.CDS.2082
   MetaNetX MNXR571

3. L-Glutamate 5-Semialdehyde Dehydratase (Spontaneous)
   L-Glutamate 5-semialdehyde → 1-Pyrroline-5-carboxylate + Water + proton  (cytosol)
   Rhea 28237; KEGG R03314; MetaNetX MNXR99897

4. ornithine carbamoyltransferase, EC 2.1.3.3
   Carbamoyl phosphate + Ornithine ⇌ L-citrulline + proton + hydrogenphosphate  (cytosol)
   Genes: ERR2221347.contigs.RAST.CDS.2982 or ERR2221347.contigs.RAST.CDS.1474
   MetaNetX MNXR51003

Genes: ERR2221347.contigs.RAST.CDS.2083, ERR2221347.contigs.RAST.CDS.2082, ERR2221347.contigs.RAST.CDS.2982, ERR2221347.contigs.RAST.CDS.1474

Subsystem: Urea cycle